DUMP biosynthesis in Paenibacillus monticola

Class: Pyrimidine metabolism. Proteins placed by automatic annotation (unreviewed entries).

Sub-pathway: dUMP from dCTP (dUTP route)
Step 2 of 2: dUTP diphosphatase (EC 3.6.1.23). Genes: dut (GJB61_17670, A0A7X2H791)
  dUTP + H2O = dUMP + diphosphate + H(+) [RHEA:10248]
